One subsystem of Path2Models BMID000000141691, a genome-scale metabolic model of Rickettsia peacockii (strain Rustic): 1 reaction and 1 gene.
The model assigns no subsystems; reactions are grouped by the KEGG pathway of their KEGG reaction, so a group may be only a fragment of its pathway. Arrows are two-way because the pipeline did not curate directions.

- Dimethylallyl diphosphate + polynucleotide ⇌ diphosphate(3-) + tRNA containing 6-isopentenyladenosine in the intracellular. delta2-isopentenyl-diphosphate:tRNA isopentenyltransferase (EC 2.5.1.75, 2.5.1.8), encoded by RPR_00320.

Subsystem: Zeatin biosynthesis